IMP biosynthesis via de novo pathway in Streptomyces morookaense

Class: Purine metabolism. Proteins placed by automatic annotation (unreviewed entries).

Sub-pathway: IMP from 5-formamido-1-(5-phospho-D-ribosyl)imidazole-4-carboxamide
Step 1 of 1: IMP cyclohydrolase (EC 3.5.4.10); phosphoribosylaminoimidazolecarboxamide formyltransferase (EC 2.1.2.3). Genes: purH (HG542_05745, A0A7Y7E695)
  IMP + H2O = 5-formamido-1-(5-phospho-D-ribosyl)imidazole-4-carboxamide [RHEA:18445]
  (6R)-10-formyltetrahydrofolate + 5-amino-1-(5-phospho-beta-D-ribosyl)imidazole-4-carboxamide = 5-formamido-1-(5-phospho-D-ribosyl)imidazole-4-carboxamide + (6S)-5,6,7,8-tetrahydrofolate [RHEA:22192]

Sub-pathway: N(1)-(5-phospho-D-ribosyl)glycinamide from 5-phospho-alpha-D-ribose 1-diphosphate
Step 1 of 2: amidophosphoribosyltransferase (EC 2.4.2.14). Genes: purF (HG542_33110, A0A7Y7BBA1)
  5-phospho-beta-D-ribosylamine + L-glutamate + diphosphate = 5-phospho-alpha-D-ribose 1-diphosphate + L-glutamine + H2O [RHEA:14905]
Step 2 of 2: phosphoribosylamine--glycine ligase (EC 6.3.4.13). Genes: purD (HG542_04565, A0A7Y7B0R6)
  5-phospho-beta-D-ribosylamine + glycine + ATP = N(1)-(5-phospho-beta-D-ribosyl)glycinamide + ADP + phosphate + H(+) [RHEA:17453]

Sub-pathway: N(2)-formyl-N(1)-(5-phospho-D-ribosyl)glycinamide from N(1)-(5-phospho-D-ribosyl)glycinamide (10-formyl THF route)
Step 1 of 1: phosphoribosylglycinamide formyltransferase 1 (EC 2.1.2.2). Genes: purN (HG542_05750, A0A7Y7E6E8)
  N(1)-(5-phospho-beta-D-ribosyl)glycinamide + (6R)-10-formyltetrahydrofolate = N(2)-formyl-N(1)-(5-phospho-beta-D-ribosyl)glycinamide + (6S)-5,6,7,8-tetrahydrofolate + H(+) [RHEA:15053]

Sub-pathway: 5-amino-1-(5-phospho-D-ribosyl)imidazole from N(2)-formyl-N(1)-(5-phospho-D-ribosyl)glycinamide
Step 1 of 2: phosphoribosylformylglycinamidine synthase (EC 6.3.5.3). Genes: purL (HG542_33100, A0A7Y7BBD0), purS (HG542_33090, A0A7Y7BBD2)
  N(2)-formyl-N(1)-(5-phospho-beta-D-ribosyl)glycinamide + L-glutamine + ATP + H2O = 2-formamido-N(1)-(5-O-phospho-beta-D-ribosyl)acetamidine + L-glutamate + ADP + phosphate + H(+) [RHEA:17129]
Step 1 of 2: phosphoribosylformylglycinamidine synthase (EC 6.3.5.3); glutaminase (EC 3.5.1.2). Genes: purQ (HG542_33095, A0A7Y7BBB5)
  N(2)-formyl-N(1)-(5-phospho-beta-D-ribosyl)glycinamide + L-glutamine + ATP + H2O = 2-formamido-N(1)-(5-O-phospho-beta-D-ribosyl)acetamidine + L-glutamate + ADP + phosphate + H(+) [RHEA:17129]
  L-glutamine + H2O = L-glutamate + NH4(+) [RHEA:15889]
Step 2 of 2: phosphoribosylformylglycinamidine cyclo-ligase (EC 6.3.3.1). Genes: purM (HG542_33115, A0A7Y7BBQ1)
  2-formamido-N(1)-(5-O-phospho-beta-D-ribosyl)acetamidine + ATP = 5-amino-1-(5-phospho-beta-D-ribosyl)imidazole + ADP + phosphate + H(+) [RHEA:23032]

Sub-pathway: 5-amino-1-(5-phospho-D-ribosyl)imidazole-4-carboxylate from 5-amino-1-(5-phospho-D-ribosyl)imidazole (N5-CAIR route)
Step 1 of 2: 5-(carboxyamino)imidazole ribonucleotide synthase (EC 6.3.4.18). Genes: purK (HG542_22115, A0A7Y7B796)
  5-amino-1-(5-phospho-beta-D-ribosyl)imidazole + hydrogencarbonate + ATP = 5-carboxyamino-1-(5-phospho-D-ribosyl)imidazole + ADP + phosphate + 2 H(+) [RHEA:19317]
Step 2 of 2: 5-(carboxyamino)imidazole ribonucleotide mutase (EC 5.4.99.18). Genes: purE (HG542_22120, A0A7Y7B7A0)
  5-carboxyamino-1-(5-phospho-D-ribosyl)imidazole + H(+) = 5-amino-1-(5-phospho-D-ribosyl)imidazole-4-carboxylate [RHEA:13193]

Sub-pathway: 5-amino-1-(5-phospho-D-ribosyl)imidazole-4-carboxamide from 5-amino-1-(5-phospho-D-ribosyl)imidazole-4-carboxylate
Step 1 of 2: phosphoribosylaminoimidazolesuccinocarboxamide synthase (EC 6.3.2.6). Genes: purC (HG542_04580, A0A7Y7B173)
  5-amino-1-(5-phospho-D-ribosyl)imidazole-4-carboxylate + L-aspartate + ATP = (2S)-2-[5-amino-1-(5-phospho-beta-D-ribosyl)imidazole-4-carboxamido]succinate + ADP + phosphate + 2 H(+) [RHEA:22628]
Step 2 of 2: adenylosuccinate lyase (EC 4.3.2.2). Genes: HG542_07265 (A0A7Y7E634)
  (2S)-2-[5-amino-1-(5-phospho-beta-D-ribosyl)imidazole-4-carboxamido]succinate = 5-amino-1-(5-phospho-beta-D-ribosyl)imidazole-4-carboxamide + fumarate [RHEA:23920]
  N(6)-(1,2-dicarboxyethyl)-AMP = fumarate + AMP [RHEA:16853]

Sub-pathway: formate from 10-formyl-5,6,7,8-tetrahydrofolate
Step 1 of 1: formyltetrahydrofolate deformylase (EC 3.5.1.10). Genes: purU (HG542_05945, A0A7Y7B1N3)
  (6R)-10-formyltetrahydrofolate + H2O = (6S)-5,6,7,8-tetrahydrofolate + formate + H(+) [RHEA:19833]
